A KEGG organism pathway
Organism: Methylocystis bryophila (Prokaryotes > Bacteria > Alphaproteobacteria > Methylocystis)
Projected from a reference pathway through KEGG orthologs, so not all of it need apply to this organism.

Interactions and regulation (reference wiring, genes placed by orthology):
beta-Lactam antibiotics inhibits B1812_05135 [mrcA]/B1812_18755 [mrcA]/B1812_19560 [mrcA], B1812_11690 [ftsI] and the complex of B1812_04505 [acrB] group (B1812_04505 [acrB], B1812_04890 [acrB], B1812_07090 [acrB], B1812_07635 [acrB], B1812_09675 [acrB], B1812_13885 [acrB]) + B1812_04500 [acrA] group (B1812_04500 [acrA], B1812_04895 [acrA], B1812_07095 [acrA], B1812_07640 [acrA], B1812_09670 [acrA]) + B1812_04915 [tolC] group (B1812_04915 [tolC], B1812_19325 [tolC], B1812_00645 [oprM], B1812_04495 [oprM], B1812_06530 [oprM], B1812_07645 [oprM], B1812_11055 [oprM]).

Genes:
B1812_06880: beta-N-acetylhexosaminidase [K01207; EC 3.2.1.52]
B1812_04500: efflux transporter periplasmic adaptor subunit [K03585]
B1812_04895: efflux transporter periplasmic adaptor subunit [K03585]
B1812_07095: efflux transporter periplasmic adaptor subunit [K03585]
B1812_07640: hypothetical protein [K03585]
B1812_09670: hypothetical protein [K03585]
B1812_04505: RND transporter [K18138]
B1812_04890: multidrug transporter AcrB [K18138]
B1812_07090: multidrug efflux protein [K18138]
B1812_07635: RND transporter [K18138]
B1812_09675: RND transporter [K18138]
B1812_13885: transporter [K18138]
B1812_00645: transporter [K18139]
B1812_04495: RND transporter [K18139]
B1812_06530: RND transporter [K18139]
B1812_07645: hypothetical protein [K18139]
B1812_11055: RND transporter [K18139]
B1812_04915: channel protein TolC [K12340]
B1812_19325: channel protein TolC [K12340]
B1812_05135: penicillin-binding protein [K05366; EC 2.4.99.28, 3.4.16.4]
B1812_18755: penicillin-binding protein [K05366; EC 2.4.99.28, 3.4.16.4]
B1812_19560: penicillin-binding protein [K05366; EC 2.4.99.28, 3.4.16.4]
B1812_11690: penicillin-binding protein [K03587; EC 3.4.16.4]

Name of this pathway: beta-Lactam resistance - Methylocystis bryophila
KEGG pathway mbry01501
Class: Human Diseases > Drug resistance: antimicrobial
